EMBL GEMs Bartonella koehlerae C 29: genome-scale metabolic model of Bartonella koehlerae C 29
Built automatically with CarveMe from the RefSeq genome (Machado et al. 2018, PMID 30192979).

The model has 1017 reactions, 795 metabolites and 317 genes. Metabolites by compartment: cytosol 544, periplasm 146, extracellular space 105.
The model file names no subsystems; reactions are grouped by the subsystem or pathway that their identifiers have in BiGG, VMH, KEGG or MetaCyc, so a group may be only a fragment of its pathway.

Subsystems (reactions, genes):
- Glycerophospholipid metabolism: 113, 11
- Exchange and demand reactions: 107, 0
- Transport, Inner Membrane: 99, 18
- Cell Envelope Biosynthesis: 92, 26
- Cofactor and Prosthetic Group Biosynthesis: 84, 54
- Transport, Outer Membrane Porin: 61, 1
- Nucleotide Salvage Pathway: 57, 28
- Transport: 38, 28
- Transport, extracellular: 25, 9
- Purine and Pyrimidine Biosynthesis: 25, 21
- Alternate Carbon Metabolism: 24, 14
- Inorganic Ion Transport and Metabolism: 19, 12
- Arginine and proline metabolism: 18, 13
- Lipopolysaccharide Biosynthesis / Recycling: 16, 12
- Membrane Lipid Metabolism: 15, 15
- Threonine and Lysine Metabolism: 13, 12
- Glycolysis / Gluconeogenesis: 13, 11
- Pentose phosphate pathway: 13, 7
- Tyrosine, Tryptophan, and Phenylalanine Metabolism: 12, 12
- Valine, leucine, and isoleucine metabolism: 11, 4
- Citric Acid Cycle: 9, 8
- Folate Metabolism: 9, 4
- Murein Recycling: 7, 4
- Aromatic Compound degradation: 7, 0
- Oxidative Phosphorylation: 7, 5
- Murein Biosynthesis: 7, 6
- Cysteine Metabolism: 6, 7
- Transport, Outer Membrane: 5, 1
- Methionine Metabolism: 5, 2
- Alanine and Aspartate Metabolism: 5, 3
- Glycine and Serine Metabolism: 5, 3
- Nitrogen metabolism: 5, 2
- Reactions with no subsystem: 5, 4
- Amino Acid Metabolism: 4, 3
- Fatty Acid Metabolism: 4, 0
- Glutamate metabolism: 4, 4
- Nucleotide Metabolism: 3, 3
- Nucleotides: 3, 1
- Central Metabolism: 3, 3
- Histidine metabolism: 3, 2
- Glycine, serine, alanine, and threonine metabolism: 3, 2
- Anaplerotic Reactions: 3, 5
- Pyruvate metabolism: 2, 1
- TCA cycle: 2, 2
- Cellulose Metabolism: 2, 1
- Purine metabolism: 2, 0
- Riboflavin metabolism: 2, 2
- Energy Metabolism: 2, 0
- Methylglyoxal Metabolism: 2, 1
- Vitamins and Cofactor Biosynthesis: 2, 2
- Biomass and maintenance functions: 2, 2
- Nucleotides and nucleic acids: 2, 4
- Aromatic Compounds Degradation, B Ketoadipate pathway: 1, 0
- Benzoate degradation: 1, 0
- Coenzymes and prosthetic groups: 1, 1
- Purine metabolism (De novo): 1, 2
- Pyrimidine metabolism: 1, 1
- Phosphate and sulfur: 1, 0
- Membrane bioenergetics: 1, 1
- Galactose metabolism: 1, 0
- Glycine, serine and threonine metabolism: 1, 1
- One carbon pool by folate: 1, 0
- Calvin cycle/Pentose phosphate pathway: 1, 0
- Glutathione metabolism: 1, 0
- Butanoate metabolism: 1, 1
- Amino acids and related molecules: 1, 0
- Channel-type facilitator: 1, 3
- Terpenoid backbone biosynthesis: 1, 1
- Inositol phosphate metabolism: 1, 0
- Wood Ljungadhl Pathway: 1, 0
- NAD Metabolism: 1, 1
- Nicotinate and nicotinamide metabolism: 1, 1
- Folate biosynthesis: 1, 0
- Respiration: 1, 1
- CoA Biosynthesis: 1, 1
- Vitamin B6 metabolism: 1, 1
- Pyridoxine Metabolism: 1, 1
- Pentose and glucuronate interconversions: 1, 0
- Fructose and mannose metabolism: 1, 1
- Secondary transporters: 1, 0
- Cofactor and Prosthetic Group Metabolism: 1, 2
- ATP-driven transport: 1, 5

Biomass reaction Biomass reaction: 0.000215957 10-Formyltetrahydrofolate + 0.497466 L-Alanine + 0.000215957 S-Adenosyl-L-methionine + 0.286451 L-Arginine + 0.233442 L-Asparagine + 0.233442 L-Aspartate + 52.4155 ATP + 0.00504062 Calcium + 0.00504062 Chloride + 0.000557809 Coenzyme A + 9.68419e-05 Co2+ + 0.129292 CTP + 0.000686609 Cu2+ + 0.0886878 L-Cysteine + 0.0253397 DATP + 0.0261638 DCTP + 0.0261638 DGTP + 0.0253397 DTTP + 0.000215957 Flavin adenine dinucleotide oxidized + 0.00650293 Fe2+ + 0.00756142 Fe3+ + 0.254849 L-Glutamine + 0.254849 L-Glutamate + 0.59329 Glycine + 0.208303 GTP + 47.0666 H2O + 0.0917461 L-Histidine + 0.281354 L-Isoleucine + 0.189029 Potassium + 0.436303 L-Leucine + 0.332324 L-Lysine + 0.148832 L-Methionine + 0.00840103 Magnesium + 0.000215957 5,10-Methylenetetrahydrofolate + 0.000669178 Mn2+ + 9.68419e-05 Menaquinol 8 + 0.00177318 Nicotinamide adenine dinucleotide + 0.000432883 Nicotinamide adenine dinucleotide phosphate + 0.179414 L-Phenylalanine + 0.214074 L-Proline + 0.000215957 Pyridoxal 5'-phosphate + 0.000215957 Riboflavin + 0.208977 L-Serine + 0.004201 Sulfate + 0.000215957 5,6,7,8-Tetrahydrofolate + 0.000215957 Thiamine diphosphate + 0.245675 L-Threonine + 0.0550478 L-Tryptophan + 0.133541 L-Tyrosine + 0.0968419 Undecaprenyl-diphospho-N-acetylmuramoyl-(N-acetylglucosamine)-L-ala-D-glu-meso-2,6-diaminopimeloyl-D-ala-D-ala + 0.139553 UTP + 0.409798 L-Valine + 0.000330231 Zinc => 52.2462 ADP + 52.2462 H+ + 52.242 Phosphate + 0.749462 Diphosphate